Isoprenoid biosynthesis in Pyramidobacter piscolens CE91-St28

Genome GCF_022846135.1 (Synergistota); 11 of 18 orthologous groups present.

- GpsA, Glycerol-3-phosphate dehydrogenase (COG0240; EC 1.1.1.94): MWL86_RS07755 (WP_244388326.1, 334 aa), MWL86_RS11525 (WP_009165138.1, 363 aa), MWL86_RS11595 (WP_120371732.1, 362 aa)
  (1) sn-glycerol 3-phosphate + NAD(+) = dihydroxyacetone phosphate + NADH + H(+). (2) sn-glycerol 3-phosphate + NADP(+) = dihydroxyacetone phosphate + NADPH + H(+)
- DAK1, Dihydroxyacetone kinase (COG2376; EC 2.7.1.29;EC 2.7.1.121): MWL86_RS05050 (WP_009164614.1, 197 aa)
  dihydroxyacetone + ATP = dihydroxyacetone phosphate + ADP + H(+); dihydroxyacetone + phosphoenolpyruvate = dihydroxyacetone phosphate + pyruvate
- GldA, Glycerol dehydrogenase (COG0371; EC 1.1.1.6): MWL86_RS01675 (WP_009165268.1, 367 aa)
  glycerol + NAD(+) = dihydroxyacetone + NADH + H(+)
- LldD, Isopentenyl-diphosphate delta-isomerase (COG1304; EC 5.3.3.2): MWL86_RS10785 (WP_040550811.1, 342 aa)
  isopentenyl diphosphate = dimethylallyl diphosphate
- Dxr, 1-deoxy-D-xylulose 5-phosphate reductoisomerase (COG0743; EC 1.1.1.267): MWL86_RS06850 (WP_244388185.1, 391 aa)
  2-C-methyl-D-erythritol 4-phosphate + NADP(+) = 1-deoxy-D-xylulose 5-phosphate + NADPH + H(+)
- IspA, Geranylgeranyl pyrophosphate synthase (COG0142; EC 2.5.1.10): MWL86_RS06930 (WP_244388205.1, 297 aa)
  isopentenyl diphosphate + (2E)-geranyl diphosphate = (2E,6E)-farnesyl diphosphate + diphosphate
- IspD, 2-C-methyl-D-erythritol 4-phosphate cytidylyltransferase (COG1211; EC 2.7.7.60): MWL86_RS04975 (WP_009165820.1, 369 aa)
  2-C-methyl-D-erythritol 4-phosphate + CTP + H(+) = 4-CDP-2-C-methyl-D-erythritol + diphosphate
- IspE, 4-diphosphocytidyl-2-C-methyl-D-erythritol 2-phosphate synthase (COG1947; EC 2.7.1.148): MWL86_RS09670 (WP_244388542.1, 211 aa)
  4-CDP-2-C-methyl-D-erythritol + ATP = 4-CDP-2-C-methyl-D-erythritol 2-phosphate + ADP + H(+)
- IspF, 2-C-methyl-D-erythritol 2,4-cyclodiphosphate synthase (COG0245; EC 4.6.1.12): MWL86_RS04975 (WP_009165820.1, 369 aa)
  4-CDP-2-C-methyl-D-erythritol 2-phosphate = 2-C-methyl-D-erythritol 2,4-cyclic diphosphate + CMP
- IspG, 4-hydroxy-3-methylbut-2-enyl diphosphate synthase IspG/GcpE (COG0821; EC 1.17.7.1;EC 1.17.7.3): MWL86_RS06860 (WP_244388187.1, 347 aa)
  (2E)-4-hydroxy-3-methylbut-2-enyl diphosphate + 2 oxidized [2Fe-2S]-[ferredoxin] + H2O = 2-C-methyl-D-erythritol 2,4-cyclic diphosphate + 2 reduced [2Fe-2S]-[ferredoxin] + H(+); (2E)-4-hydroxy-3-methylbut-2-enyl diphosphate + oxidized [flavodoxin] + H2O + 2 H(+) = 2-C-methyl-D-erythritol 2,4-cyclic diphosphate + reduced [flavodoxin]
- IspH, 4-Hydroxy-3-methylbut-2-enyl diphosphate reductase IspH (COG0761; EC 1.17.7.4): MWL86_RS04460 (WP_244389336.1, 293 aa)
  (1) isopentenyl diphosphate + 2 oxidized [2Fe-2S]-[ferredoxin] + H2O = (2E)-4-hydroxy-3-methylbut-2-enyl diphosphate + 2 reduced [2Fe-2S]-[ferredoxin] + 2 H(+). (2) dimethylallyl diphosphate + 2 oxidized [2Fe-2S]-[ferredoxin] + H2O = (2E)-4-hydroxy-3-methylbut-2-enyl diphosphate + 2 reduced [2Fe-2S]-[ferredoxin] + 2 H(+)
Not found in this genome: GlpA (COG0578), PksG (COG3425), HMG1 (COG1257), ERG12 (COG1577), ERG8 (COG3890), MVD1 (COG3407), Idi (COG1443)
